Organism: Terriglobus roseus DSM 18391. Proteins placed by automatic annotation (unreviewed entries).

Sub-pathway: L-tryptophan from chorismate
Step 1 of 5: anthranilate synthase (EC 4.1.3.27). Genes: trpE (Terro_0232, I3ZBG3)
  chorismate + L-glutamine = anthranilate + pyruvate + L-glutamate + H(+) [RHEA:21732]
Step 2 of 5: anthranilate phosphoribosyltransferase (EC 2.4.2.18). Genes: trpD (Terro_0794, I3ZD08)
  N-(5-phospho-beta-D-ribosyl)anthranilate + diphosphate = 5-phospho-alpha-D-ribose 1-diphosphate + anthranilate [RHEA:11768]
Step 3 of 5: phosphoribosylanthranilate isomerase (EC 5.3.1.24). Genes: trpF (Terro_0639, I3ZCK8)
  N-(5-phospho-beta-D-ribosyl)anthranilate = 1-(2-carboxyphenylamino)-1-deoxy-D-ribulose 5-phosphate [RHEA:21540]
Step 4 of 5: indole-3-glycerol-phosphate synthase (EC 4.1.1.48). Genes: trpC (Terro_0638, I3ZCK7)
  1-(2-carboxyphenylamino)-1-deoxy-D-ribulose 5-phosphate + H(+) = (1S,2R)-1-C-(indol-3-yl)glycerol 3-phosphate + CO2 + H2O [RHEA:23476]
Step 5 of 5: tryptophan synthase (EC 4.2.1.20). Genes: trpB (Terro_0642, I3ZCL1), trpA (Terro_0643, I3ZCL2)
  (1S,2R)-1-C-(indol-3-yl)glycerol 3-phosphate + L-serine = D-glyceraldehyde 3-phosphate + L-tryptophan + H2O [RHEA:10532]

Pathway: L-tryptophan biosynthesis (amino-acid biosynthesis) in Terriglobus roseus DSM 18391.
